Quorum sensing - Mycoplasmoides genitalium G37
KEGG pathway mge02024
Organism: Mycoplasmoides genitalium G37 (Prokaryotes > Bacteria > Mycoplasmatota > Mycoplasmoides)
Derived from the reference map by orthology, which does not show that the pathway is active here.
Class: Cellular Processes > Cellular community - prokaryotes

Genes:
* MG_077: oligopeptide ABC transporter, permease protein (OppB) [K15581]
* MG_078: oligopeptide ABC transporter, permease protein (OppC) [K15582]
* oppD (MG_079): oligopeptide ABC transporter, ATP-binding protein [K15583]
* oppF (MG_080): oligopeptide ABC transporter, ATP-binding protein [K10823]
* MG_464: membrane protein, putative [K03217]
* MG_277: membrane protein, putative [K12257]
* MG_055: preprotein translocase, SecE subunit [K03073]
* MG_476: Hypothetical protein [K03075]
* secY (MG_170): preprotein translocase, SecY subunit [K03076]
* secA (MG_072): preprotein translocase, SecA subunit [K03070; EC 7.4.2.8]
* ftsY (MG_297): signal recognition particle-docking protein FtsY [K03110]
* ffh (MG_048): signal recognition particle protein [K03106; EC 3.6.5.4]
